MapMan bin: External stimuli response > multi-stress > regulatory protein (TSPO)
Species: Utricularia gibba
Database: MapMan bin assignment (PLAZA 5.0)
Identifier: 26.12.1
Parent bin: External stimuli response > multi-stress

Genes assigned to this bin (1):
- unitig_0.g1178
